Organism: Homo sapiens

Components:
1. PFKFB1 (6-phosphofructo-2-kinase/fructose-2,6-bisphosphatase 1, UniProt P16118)
2. PFKFB4 (6-phosphofructo-2-kinase/fructose-2,6-bisphosphatase 4, UniProt Q16877)

hu.MAP: huMAP3_13106.1
Evidence: machine learning method evidence used in automatic assertion (ECO:0008004)

Complex: Predicted complex PFKFB1-PFKFB4
Complex Portal accession: CPX-20273